1,6-anhydro-N-acetylmuramate degradation in Alsobacter soli

Class: Amino-sugar metabolism. Proteins placed by automatic annotation (unreviewed entries).

Member: anhydro-N-acetylmuramic acid kinase (EC 2.7.1.170). Genes: anmK (SLNSH_04910, A0A2T1HWT0)
  1,6-anhydro-N-acetyl-beta-muramate + ATP + H2O = N-acetyl-D-muramate 6-phosphate + ADP + H(+) [RHEA:24952]
